A KEGG organism pathway
Organism: Boleophthalmus pectinirostris (great blue-spotted mudskipper) (Eukaryotes > Animals > Fishes > other Teleostei)
Genes are placed on KEGG's reference pathway by orthology. The organism may not use every step.

[Reaction sequence 1 (genes listed for only part of it)]
1. D-Glucose 1-phosphate => UDP-glucose. UTP + D-Glucose 1-phosphate <=> Diphosphate + UDP-glucose (R00289, EC 2.7.7.9). Catalysed by UTP--glucose-1-phosphate uridylyltransferase: ugp2b (110156788), 110170931.
2. UDP-glucose => UDP-glucuronate. UDP-glucose + H2O + 2 NAD+ <=> UDP-glucuronate + 2 NADH + 2 H+ (R00286, EC 1.1.1.22). Catalysed by UDPglucose 6-dehydrogenase: ugdh (110165431).
3. UDP-glucuronate <=> beta-D-Glucuronoside. UDP-glucuronate + ROH <=> UDP + beta-D-Glucuronoside (R01383, EC 2.4.1.17). Catalysed by glucuronosyltransferase: 110156125, 110156832, 110157018, 110158398, 110158418, 110159890, 110160273, 110160274, 110167118, 110168330, 110169249, 110173467, 110173814.
4. beta-D-Glucuronoside => D-Glucuronate. H2O + beta-D-Glucuronoside <=> D-Glucuronate + Alcohol (R01478, EC 3.2.1.31). Catalysed by beta-glucuronidase: gusb (110165052), 110165053; klotho: kl (110158547).
5. D-Glucuronate <=> L-Gulonate. L-Gulonate + NADP+ <=> D-Glucuronate + NADPH + H+ (R01481, EC 1.1.1.2). Catalysed by alcohol dehydrogenase (NADP+): akr1a1a (110156675), akr1a1b (110168991).
6. L-Gulonate <=> L-Gulono-1,4-lactone. L-Gulono-1,4-lactone + H2O <=> L-Gulonate (R02933, EC 3.1.1.17). Catalysed by gluconolactonase: rgn (110165994).
7. L-Gulono-1,4-lactone => Ascorbate. Reaction R03184 then R00647 or R10053. No gene is listed for this step.

[Reaction sequence 2 (genes listed for only part of it)]
1. myo-Inositol => D-Glucuronate. myo-Inositol + Oxygen <=> D-Glucuronate + H2O (R01184, EC 1.13.99.1). Catalysed by inositol oxygenase: miox (110169217).
2. D-Glucuronate <=> D-Glucuronate 1-phosphate. ATP + D-Glucuronate <=> ADP + D-Glucuronate 1-phosphate (R01476, EC 2.7.1.43). Catalysed by glucuronokinase: gkup (110162043).
3. D-Glucuronate 1-phosphate => UDP-glucuronate. Reaction R01381. No gene is listed for this step.

[Further reactions]
UDP-glucuronate => D-Glucuronate. UDP-glucuronate + H2O <=> UDP + D-Glucuronate (R08615, EC 2.4.1.17). Catalysed by glucuronosyltransferase: 110156125, 110156832, 110157018, 110158398, 110158418, 110159890, 110160273, 110160274, 110167118, 110168330, 110169249, 110173467, 110173814.
D-Glucuronolactone <=> D-Glucarate. D-Glucuronolactone + NAD+ + 2 H2O <=> D-Glucarate + NADH + H+ (R02957, EC 1.2.1.3). Catalysed by aldehyde dehydrogenase (NAD+): aldh3a2b (110155877), aldh2 (110162751), 110171358, aldh16a1 (110172480); aldehyde dehydrogenase family 9 member A1: aldh9a1a.1 (110154734), aldh9a1b (110173534); aldehyde dehydrogenase family 7 member A1: aldh7a1 (110160079).
2,5-Dioxopentanoate <=> 2-Oxoglutarate. 2,5-Dioxopentanoate + NADP+ + H2O <=> 2-Oxoglutarate + NADPH + H+ (R00264, EC 1.2.1.3). Catalysed by aldehyde dehydrogenase (NAD+): aldh3a2b, aldh2, 110171358, aldh16a1.

The pathway described above: Ascorbate and aldarate metabolism - Boleophthalmus pectinirostris (great blue-spotted mudskipper)
KEGG pathway bpec00053
Class: Metabolism > Carbohydrate metabolism
